One subsystem of EMBL GEMs Nocardia takedensis NBRC 100417, a genome-scale metabolic model of Nocardia takedensis NBRC 100417: 3 reactions and 2 genes.
The model file names no subsystems; reactions are grouped by the subsystem or pathway that their identifiers have in BiGG, VMH, KEGG or MetaCyc, so a group may be only a fragment of its pathway.

1. FMN reductase  NADPH dependent
   FMN + H+ + NADPH => NADP+ + Flavin mononucleotide reduced  (cytosol)

2. Menaquinol oxidase  71 protons
   2 H+ [cytosol] + 0.5 O2 [cytosol] + Menaquinol 7 [cytosol] => H2O [cytosol] + 2 H+ [extracellular space] + Menaquinone 7 [cytosol]

3. NADH dehydrogenase  Menaquinone 7  no proton
   H+ + NADH + Menaquinone 7 => NAD+ + Menaquinol 7  (cytosol)
   Genes: WP_040706937.1 or WP_040707275.1

Subsystem: Membrane bioenergetics